Fatty acid degradation - Gemmatirosa kalamazoonensis
KEGG pathway gba00071
Organism: Gemmatirosa kalamazoonensis (Prokaryotes > Bacteria > Gemmatimonadota > Gemmatirosa)
Derived from the reference map by orthology, which does not show that the pathway is active here.
Class: Metabolism > Lipid metabolism

[beta-Oxidation (module M00087, complete in this genome)]
(1) Palmitoyl-CoA => trans-Hexadec-2-enoyl-CoA. Palmitoyl-CoA + FAD <=> trans-Hexadec-2-enoyl-CoA + FADH2 (R01279, EC 1.3.8.7). Catalysed by acyl-CoA dehydrogenase: J421_6131.
(2) trans-Hexadec-2-enoyl-CoA <=> (S)-3-Hydroxyhexadecanoyl-CoA. (S)-3-Hydroxyhexadecanoyl-CoA <=> trans-Hexadec-2-enoyl-CoA + H2O (R04738, EC 4.2.1.17). Catalysed by 3-hydroxyacyl-CoA dehydrogenase / enoyl-CoA hydratase / 3-hydroxybutyryl-CoA epimerase: J421_4542.
(3) (S)-3-Hydroxyhexadecanoyl-CoA <=> 3-Oxopalmitoyl-CoA. (S)-3-Hydroxyhexadecanoyl-CoA + NAD+ <=> 3-Oxopalmitoyl-CoA + NADH + H+ (R04737, EC 1.1.1.35). Catalysed by 3-hydroxyacyl-CoA dehydrogenase / enoyl-CoA hydratase / 3-hydroxybutyryl-CoA epimerase: J421_4542; 3-hydroxyacyl-CoA dehydrogenase: J421_4417.
(4) 3-Oxopalmitoyl-CoA <=> Tetradecanoyl-CoA + Acetyl-CoA. Tetradecanoyl-CoA + Acetyl-CoA <=> CoA + 3-Oxopalmitoyl-CoA (R03991, EC 2.3.1.16). Catalysed by acetyl-CoA acyltransferase: J421_4418, J421_4543.
(5) Tetradecanoyl-CoA => trans-Tetradec-2-enoyl-CoA. Tetradecanoyl-CoA + FAD <=> trans-Tetradec-2-enoyl-CoA + FADH2 (R03990, EC 1.3.8.7). Catalysed by acyl-CoA dehydrogenase: J421_6131.
(6) trans-Tetradec-2-enoyl-CoA <=> (S)-3-Hydroxytetradecanoyl-CoA. (S)-3-Hydroxytetradecanoyl-CoA <=> trans-Tetradec-2-enoyl-CoA + H2O (R04740, EC 4.2.1.17). Catalysed by 3-hydroxyacyl-CoA dehydrogenase / enoyl-CoA hydratase / 3-hydroxybutyryl-CoA epimerase: J421_4542.
(7) (S)-3-Hydroxytetradecanoyl-CoA <=> 3-Oxotetradecanoyl-CoA. (S)-3-Hydroxytetradecanoyl-CoA + NAD+ <=> 3-Oxotetradecanoyl-CoA + NADH (R04739, EC 1.1.1.35). Catalysed by 3-hydroxyacyl-CoA dehydrogenase / enoyl-CoA hydratase / 3-hydroxybutyryl-CoA epimerase: J421_4542; 3-hydroxyacyl-CoA dehydrogenase: J421_4417.
(8) 3-Oxotetradecanoyl-CoA <=> Lauroyl-CoA + Acetyl-CoA. Lauroyl-CoA + Acetyl-CoA <=> CoA + 3-Oxotetradecanoyl-CoA (R03858, EC 2.3.1.16). Catalysed by acetyl-CoA acyltransferase: J421_4418, J421_4543.
(9) Lauroyl-CoA => 2-trans-Dodecenoyl-CoA. Lauroyl-CoA + FAD <=> 2-trans-Dodecenoyl-CoA + FADH2 (R03857, EC 1.3.8.7). Catalysed by acyl-CoA dehydrogenase: J421_6131.
(10) 2-trans-Dodecenoyl-CoA <=> (S)-3-Hydroxydodecanoyl-CoA. (S)-3-Hydroxydodecanoyl-CoA <=> 2-trans-Dodecenoyl-CoA + H2O (R04170, EC 4.2.1.17). Catalysed by 3-hydroxyacyl-CoA dehydrogenase / enoyl-CoA hydratase / 3-hydroxybutyryl-CoA epimerase: J421_4542.
(11) (S)-3-Hydroxydodecanoyl-CoA <=> 3-Oxododecanoyl-CoA. (S)-3-Hydroxydodecanoyl-CoA + NAD+ <=> 3-Oxododecanoyl-CoA + NADH + H+ (R04741, EC 1.1.1.35). Catalysed by 3-hydroxyacyl-CoA dehydrogenase / enoyl-CoA hydratase / 3-hydroxybutyryl-CoA epimerase: J421_4542; 3-hydroxyacyl-CoA dehydrogenase: J421_4417.
(12) 3-Oxododecanoyl-CoA <=> Decanoyl-CoA + Acetyl-CoA. Decanoyl-CoA + Acetyl-CoA <=> CoA + 3-Oxododecanoyl-CoA (R04742, EC 2.3.1.16). Catalysed by acetyl-CoA acyltransferase: J421_4418, J421_4543.
(13) Decanoyl-CoA => trans-Dec-2-enoyl-CoA. Decanoyl-CoA + FAD <=> trans-Dec-2-enoyl-CoA + FADH2 (R04754, EC 1.3.8.7). Catalysed by acyl-CoA dehydrogenase: J421_6131.
(14) trans-Dec-2-enoyl-CoA <=> (S)-Hydroxydecanoyl-CoA. (S)-Hydroxydecanoyl-CoA <=> trans-Dec-2-enoyl-CoA + H2O (R04744, EC 4.2.1.17). Catalysed by 3-hydroxyacyl-CoA dehydrogenase / enoyl-CoA hydratase / 3-hydroxybutyryl-CoA epimerase: J421_4542.
(15) (S)-Hydroxydecanoyl-CoA <=> 3-Oxodecanoyl-CoA. (S)-Hydroxydecanoyl-CoA + NAD+ <=> 3-Oxodecanoyl-CoA + NADH + H+ (R04743, EC 1.1.1.35). Catalysed by 3-hydroxyacyl-CoA dehydrogenase: J421_4417.
(16) 3-Oxodecanoyl-CoA <=> Octanoyl-CoA + Acetyl-CoA. Octanoyl-CoA + Acetyl-CoA <=> CoA + 3-Oxodecanoyl-CoA (R03778, EC 2.3.1.16). Catalysed by acetyl-CoA acyltransferase: J421_4418, J421_4543.
(17) Octanoyl-CoA => trans-Oct-2-enoyl-CoA. Octanoyl-CoA + FAD <=> trans-Oct-2-enoyl-CoA + FADH2 (R03777, EC 1.3.8.7). Catalysed by acyl-CoA dehydrogenase: J421_6131.
(18) trans-Oct-2-enoyl-CoA <=> (S)-3-Hydroxyoctanoyl-CoA. (S)-3-Hydroxyoctanoyl-CoA <=> trans-Oct-2-enoyl-CoA + H2O (R04746, EC 4.2.1.17). Catalysed by 3-hydroxyacyl-CoA dehydrogenase / enoyl-CoA hydratase / 3-hydroxybutyryl-CoA epimerase: J421_4542.
(19) (S)-3-Hydroxyoctanoyl-CoA <=> 3-Oxooctanoyl-CoA. (S)-3-Hydroxyoctanoyl-CoA + NAD+ <=> 3-Oxooctanoyl-CoA + NADH + H+ (R04745, EC 1.1.1.35). Catalysed by 3-hydroxyacyl-CoA dehydrogenase / enoyl-CoA hydratase / 3-hydroxybutyryl-CoA epimerase: J421_4542; 3-hydroxyacyl-CoA dehydrogenase: J421_4417.
(20) 3-Oxooctanoyl-CoA <=> Hexanoyl-CoA + Acetyl-CoA. Hexanoyl-CoA + Acetyl-CoA <=> CoA + 3-Oxooctanoyl-CoA (R04747, EC 2.3.1.16). Catalysed by acetyl-CoA acyltransferase: J421_4418, J421_4543.
(21) Hexanoyl-CoA => trans-Hex-2-enoyl-CoA. Hexanoyl-CoA + FAD <=> trans-Hex-2-enoyl-CoA + FADH2 (R04751, EC 1.3.8.7). Catalysed by acyl-CoA dehydrogenase: J421_6131.
(22) trans-Hex-2-enoyl-CoA <=> (S)-Hydroxyhexanoyl-CoA. (S)-Hydroxyhexanoyl-CoA <=> trans-Hex-2-enoyl-CoA + H2O (R04749, EC 4.2.1.17). Catalysed by 3-hydroxyacyl-CoA dehydrogenase / enoyl-CoA hydratase / 3-hydroxybutyryl-CoA epimerase: J421_4542.
(23) (S)-Hydroxyhexanoyl-CoA <=> 3-Oxohexanoyl-CoA. (S)-Hydroxyhexanoyl-CoA + NAD+ <=> 3-Oxohexanoyl-CoA + NADH + H+ (R04748, EC 1.1.1.35). Catalysed by 3-hydroxyacyl-CoA dehydrogenase / enoyl-CoA hydratase / 3-hydroxybutyryl-CoA epimerase: J421_4542; 3-hydroxyacyl-CoA dehydrogenase: J421_4417.
(24) 3-Oxohexanoyl-CoA <=> Butanoyl-CoA + Acetyl-CoA. Acetyl-CoA + Butanoyl-CoA <=> CoA + 3-Oxohexanoyl-CoA (R01177, EC 2.3.1.16, 2.3.1.9). Catalysed by acetyl-CoA C-acetyltransferase: J421_3000; acetyl-CoA acyltransferase: J421_4418, J421_4543.
(25) Butanoyl-CoA => Crotonoyl-CoA. Butanoyl-CoA + FAD <=> FADH2 + Crotonoyl-CoA (R01175, EC 1.3.8.7). Catalysed by acyl-CoA dehydrogenase: J421_6131.
(26) Crotonoyl-CoA <=> (S)-3-Hydroxybutanoyl-CoA. (S)-3-Hydroxybutanoyl-CoA <=> Crotonoyl-CoA + H2O (R03026, EC 4.2.1.17). Catalysed by 3-hydroxyacyl-CoA dehydrogenase / enoyl-CoA hydratase / 3-hydroxybutyryl-CoA epimerase: J421_4542.
(27) (S)-3-Hydroxybutanoyl-CoA <=> Acetoacetyl-CoA. (S)-3-Hydroxybutanoyl-CoA + NAD+ <=> Acetoacetyl-CoA + NADH + H+ (R01975, EC 1.1.1.35). Catalysed by 3-hydroxyacyl-CoA dehydrogenase / enoyl-CoA hydratase / 3-hydroxybutyryl-CoA epimerase: J421_4542; 3-hydroxyacyl-CoA dehydrogenase: J421_4417.
(28) Acetoacetyl-CoA <=> Acetyl-CoA. 2 Acetyl-CoA <=> CoA + Acetoacetyl-CoA (R00238, EC 2.3.1.16, 2.3.1.9). Catalysed by acetyl-CoA C-acetyltransferase: J421_3000; acetyl-CoA acyltransferase: J421_4418, J421_4543.

[Further reactions]
  Hexadecanoic acid <=> Palmitoyl-CoA. ATP + Hexadecanoic acid + CoA <=> AMP + Palmitoyl-CoA + Diphosphate (R01280, EC 6.2.1.3). Catalysed by long-chain-fatty-acid---CoA ligase: J421_2707, J421_3731, J421_4294.
  (S)-3-Hydroxybutanoyl-CoA <=> (R)-3-Hydroxybutanoyl-CoA (R03276, EC 5.1.2.3). Catalysed by 3-hydroxyacyl-CoA dehydrogenase / enoyl-CoA hydratase / 3-hydroxybutyryl-CoA epimerase: J421_4542.
  Glutaryl-CoA => Crotonoyl-CoA. Glutaryl-CoA + FAD <=> FADH2 + Crotonoyl-CoA + CO2 (R02487, EC 1.3.8.6). Catalysed by glutaryl-CoA dehydrogenase: J421_3934.
  Primary alcohol <=> Aldehyde. Primary alcohol + NAD+ <=> Aldehyde + NADH + H+ (R00623, EC 1.1.1.1). Catalysed by alcohol dehydrogenase, propanol-preferring: J421_4034.
  Aldehyde <=> Fatty acid. Aldehyde + NAD+ + H2O <=> Fatty acid + NADH + H+ (R00631, EC 1.2.1.3). Catalysed by aldehyde dehydrogenase (NAD+): J421_3024, J421_4056.

[Modules complete in this genome]
  beta-Oxidation, acyl-CoA synthesis (M00086)
  beta-Oxidation (M00087)
